FMN biosynthesis in Coxiella burnetii RSA 493

Class: Cofactor biosynthesis. Proteins placed by automatic annotation (unreviewed entries).

Sub-pathway: FMN from riboflavin (ATP route)
Step 1 of 1: riboflavin kinase (EC 2.7.1.26); FAD synthase (EC 2.7.7.2). Genes: ribF (CBU_0391, Q83ED4)
  riboflavin + ATP = FMN + ADP + H(+) [RHEA:14357]
  FMN + ATP + H(+) = FAD + diphosphate [RHEA:17237]
